# RNA processing > RNA 3'-end processing > mRNA polyadenylation > Cleavage and Polyadenylation Specificity Factor (CPSF) complex > component Symplekin/Pta1

Organism: Daucus carota
Source: MapMan bin assignment (PLAZA 5.0)

Genes assigned to this bin (2):
- DCAR_015409
- DCAR_019334

Identifier: 16.3.1.2.9
Parent bin: RNA processing > RNA 3'-end processing > mRNA polyadenylation > Cleavage and Polyadenylation Specificity Factor (CPSF) complex
